Organism: Nocardia mexicana. Proteins placed by automatic annotation (unreviewed entries).

Member: tRNA (guanine(46)-N(7))-methyltransferase (EC 2.1.1.33). Genes: trmB (DFR68_110196, A0A370GU19)
  guanosine(46) in tRNA + S-adenosyl-L-methionine = N(7)-methylguanosine(46) in tRNA + S-adenosyl-L-homocysteine [RHEA:42708]

Pathway: N(7)-methylguanine-tRNA biosynthesis (trna modification) in Nocardia mexicana.
